Organism: Vaccinium macrocarpon
Source: MapMan bin assignment (PLAZA 5.0)

Genes assigned to this bin (1):
- vmacro01423

MapMan bin: Protein translocation > chloroplast > thylakoid membrane Tat translocation system > component cpTatC
Identifier: 23.1.6.1
Parent bin: Protein translocation > chloroplast > thylakoid membrane Tat translocation system
